Organism: Streptomyces griseoflavus Tu4000. Proteins placed by automatic annotation (unreviewed entries).

Member: UDP-N-acetylglucosamine diphosphorylase (EC 2.7.7.23); glucosamine-1-phosphate N-acetyltransferase (EC 2.3.1.157). Genes: glmU (SSRG_03746, D9XVP9)
  N-acetyl-alpha-D-glucosamine 1-phosphate + UTP + H(+) = UDP-N-acetyl-alpha-D-glucosamine + diphosphate [RHEA:13509]
  alpha-D-glucosamine 1-phosphate + acetyl-CoA = N-acetyl-alpha-D-glucosamine 1-phosphate + CoA + H(+) [RHEA:13725]

Pathway: LPS lipid A biosynthesis (bacterial outer membrane biogenesis) in Streptomyces griseoflavus Tu4000.
